Pathway: Virion - Herpesvirus - Argopecten irradians (bay scallop)
KEGG pathway airr03266
Organism: Argopecten irradians (bay scallop) (Eukaryotes > Animals > other Protostomes > Mollusks)
Derived from the reference map by orthology, which does not show that the pathway is active here.
Class: Genetic Information Processing > Information processing in viruses

## Genes
138335086: insulin-degrading enzyme-like isoform X1 [K01408; EC 3.4.24.56]
138335418: insulin-degrading enzyme-like isoform X1 [K01408; EC 3.4.24.56]
138333474: LOW QUALITY PROTEIN: cation-independent mannose-6-phosphate receptor-like [K06564]
